Peptidoglycan recycling in Rhodocyclus tenuis

Class: Cell wall biogenesis. Proteins placed by automatic annotation (unreviewed entries).

Member: UDP-N-acetylmuramate L-alanyl-gamma-D-glutamyl-meso-2,6-diaminoheptanedioate ligase (EC 6.3.2.45). Genes: mpl (GGD90_000643, A0A840G2V9)
  UDP-N-acetyl-alpha-D-muramate + L-alanyl-gamma-D-glutamyl-meso-2,6-diaminopimelate + ATP = UDP-N-acetyl-alpha-D-muramoyl-L-alanyl-gamma-D-glutamyl-meso-2,6-diaminopimelate + ADP + phosphate + H(+) [RHEA:29563]
Other members. Genes: nagZ (GGD90_001547, A0A840G6Z0)
